L-methionine biosynthesis via salvage pathway in Actinophytocola oryzae

Class: Amino-acid biosynthesis. Proteins placed by automatic annotation (unreviewed entries).

Sub-pathway: L-methionine from S-methyl-5-thio-alpha-D-ribose 1-phosphate
Step 1 of 6: S-methyl-5-thioribose-1-phosphate isomerase (EC 5.3.1.23). Genes: mtnA (CLV71_1252, A0A4R7UTE7)
  5-(methylsulfanyl)-alpha-D-ribose 1-phosphate = 5-(methylsulfanyl)-D-ribulose 1-phosphate [RHEA:19989]
